Pathway: T cell receptor signaling pathway - Bos javanicus (banteng)
KEGG pathway bjv04660
Organism: Bos javanicus (banteng) (Eukaryotes > Animals > Mammals > Artiodactyla)
Projected from a reference pathway through KEGG orthologs, so not all of it need apply to this organism.
Only part of this genome's gene assignments is listed here.
Class: Organismal Systems > Immune system

## Interactions and regulation (reference wiring, genes placed by orthology)
* Key: -> activation, -| inhibition, => induced expression, =| repressed expression, --- binding, -+- dissociation, ..> indirect effect, -/- lost interaction, ... state change.
* PTPRC -> FYN (dephosphorylation)
* DLG1 --- MAPK14 group (MAPK14, MAPK13, MAPK12, MAPK11)
* MAPK14 group -> NFATC2/NFATC1/NFATC3 (indirect effect)
* NFATC2/NFATC1/NFATC3 => IL2; IL5; IFNG; CSF2; TNF; CDK4
* GRB2 --- LAT
* GRB2 -> SOS2/SOS1
* LAT --- GRAP2
* ITK -> VAV3/VAV2; PLCG1 (phosphorylation)
* VAV3/VAV2 -> CDC42/RHOA
* PLCG1 --- LAT
* PLCG1 is linked to PRKCQ via Diacylglycerol
* PLCG1 -> D-myo-Inositol 1,4,5-trisphosphate
* PRKCQ -> MAP3K7
* PRKCQ -> CARD11 (phosphorylation)
* MAP3K7 -> IKBKB (phosphorylation)
* IKBKB phosphorylates NFKBIB/NFKBIA
* NFKBIB/NFKBIA -+- NFKB1/RELA
* NFKB1/RELA => IL2; IL5; IFNG; CSF2; TNF; CDK4
* Calcium cation -> PPP3CB group (PPP3CB, PPP3CA, PPP3CC, PPP3R2, PPP3R1)
* PPP3CB group -> NFATC2/NFATC1/NFATC3 (dephosphorylation)
* KRAS/NRAS ..> FOS/JUN
* KRAS/NRAS -> RAF1
* RAF1 -> MAP2K1/MAP2K2 (phosphorylation)
* MAP2K1/MAP2K2 -> MAPK1/MAPK3 (phosphorylation)
* MAPK1/MAPK3 -> FOS/JUN (phosphorylation)
* FOS/JUN => IL2; IL5; IFNG; CSF2; TNF; CDK4
* PTPN11 --- CTLA4
* PTPN11 -| CD247; PIK3CD group (PIK3CD, PIK3CA, PIK3CB, PIK3R1, PIK3R3, PIK3R2) (dephosphorylation)
* CD247 --- FYN (phosphorylation)
* PIK3CD group is linked to AKT3/AKT2/AKT1 via Phosphatidylinositol-3,4,5-trisphosphate
* PIK3CD group is linked to PDPK1 (relation type not given)
* PDPK1 -> AKT3/AKT2/AKT1 (phosphorylation)
* AKT3/AKT2/AKT1 -| GSK3B (phosphorylation)
* GSK3B -| NFATC2/NFATC1/NFATC3 (phosphorylation)
* BCL10 --- MAP3K7
* the complex of MALT1 + BCL10 + CARD11 -> IKBKG (ubiquitination)
* MAP2K7 -> MAP3K7; MAPK8/MAPK10/MAPK9 (phosphorylation)
* MAPK8/MAPK10/MAPK9 -> FOS/JUN (phosphorylation)
* ICOS -> PIK3CD group
* CD28 -> GRB2; PIK3CD group
* PPP2CB group (PPP2CB, PPP2CA, PPP2R1A, PPP2R1B, PPP2R2C, PPP2R2B, PPP2R2A, PPP2R3C, PPP2R3B, PPP2R3A, PPP2R5A, PPP2R5C, PPP2R5D, PPP2R5B, PPP2R5E, 133230626 [PPP2C], 133241970 [PPP2R1], 133241971 [PPP2R1]) -| AKT3/AKT2/AKT1 (dephosphorylation)
* MAP3K14 -> the complex of IKBKB + IKBKG + CHUK (phosphorylation)

## Genes
* PIK3CD (133227815): phosphatidylinositol-4,5-bisphosphate 3-kinase catalytic subunit alpha/beta/delta [K00922; EC 2.7.1.153]
* PIK3CA (133246704): phosphatidylinositol-4,5-bisphosphate 3-kinase catalytic subunit alpha/beta/delta [K00922; EC 2.7.1.153]
* PIK3CB (133249688): phosphatidylinositol-4,5-bisphosphate 3-kinase catalytic subunit alpha/beta/delta [K00922; EC 2.7.1.153]
* PLCG1 (133259725): phosphatidylinositol phospholipase C, gamma-1 [K01116; EC 3.1.4.11]
* CDK4 (133247652): cyclin-dependent kinase 4 [K02089; EC 2.7.11.22]
* NFKB1 (133249306): nuclear factor NF-kappa-B p105 subunit [K02580]
* NFKBIB (133230560): NF-kappa-B inhibitor beta [K02581]
* PIK3R1 (133233505): phosphoinositide-3-kinase regulatory subunit alpha/beta/delta [K02649]
* PIK3R3 (133244661): phosphoinositide-3-kinase regulatory subunit alpha/beta/delta [K02649]
* PIK3R2 (133250392): phosphoinositide-3-kinase regulatory subunit alpha/beta/delta [K02649]
* GSK3B (133237455): glycogen synthase kinase 3 beta [K03083; EC 2.7.11.26]
* SOS2 (133255258): son of sevenless [K03099]
* SOS1 (133256909): son of sevenless [K03099]
* TNF (133236889): tumor necrosis factor superfamily, member 2 [K03156]
* PPP2R1A (133229678): serine/threonine-protein phosphatase 2A regulatory subunit A [K03456]
* 133241970: serine/threonine-protein phosphatase 2A regulatory subunit A [K03456]
* 133241971: serine/threonine-protein phosphatase 2A regulatory subunit A [K03456]
* PPP2R1B (133261717): serine/threonine-protein phosphatase 2A regulatory subunit A [K03456]
* PPP3CB (133240473): serine/threonine-protein phosphatase 2B catalytic subunit [K04348; EC 3.1.3.16]
* PPP3CA (133249319): serine/threonine-protein phosphatase 2B catalytic subunit [K04348; EC 3.1.3.16]
* PPP3CC (133253335): serine/threonine-protein phosphatase 2B catalytic subunit [K04348; EC 3.1.3.16]
* PPP2R2C (133249825): serine/threonine-protein phosphatase 2A regulatory subunit B [K04354]
* PPP2R2B (133251433): serine/threonine-protein phosphatase 2A regulatory subunit B [K04354]
* PPP2R2A (133252896): serine/threonine-protein phosphatase 2A regulatory subunit B [K04354]
* GRB2 (133232885): growth factor receptor-bound protein 2 [K04364]
* RAF1 (133235543): RAF proto-oncogene serine/threonine-protein kinase [K04366; EC 2.7.11.1]
* MAP2K1 (133255661): mitogen-activated protein kinase kinase 1 [K04368; EC 2.7.12.2]
* MAP2K2 (133250870): mitogen-activated protein kinase kinase 2 [K04369; EC 2.7.12.2]
* MAPK1 (133229177): mitogen-activated protein kinase 1/3 [K04371; EC 2.7.11.24]
* MAPK3 (133238450): mitogen-activated protein kinase 1/3 [K04371; EC 2.7.11.24]
* FOS (133254987): proto-oncogene protein c-fos [K04379]
* 133230626: serine/threonine-protein phosphatase 2A catalytic subunit [K04382; EC 3.1.3.16]
* PPP2CB (133239965): serine/threonine-protein phosphatase 2A catalytic subunit [K04382; EC 3.1.3.16]
* PPP2CA (133251273): serine/threonine-protein phosphatase 2A catalytic subunit [K04382; EC 3.1.3.16]
* CDC42 (133233811): cell division control protein 42 [K04393]
* PAK2 (133244618): p21-activated kinase 2 [K04410; EC 2.7.11.1]
* MAP3K7 (133253948): mitogen-activated protein kinase kinase kinase 7 [K04427; EC 2.7.11.25]
* MAP2K7 (133250747): mitogen-activated protein kinase kinase 7 [K04431; EC 2.7.12.2]
* MAPK8 (133240572): mitogen-activated protein kinase 8/9/10 (c-Jun N-terminal kinase) [K04440; EC 2.7.11.24]
* MAPK10 (133249809): mitogen-activated protein kinase 8/9/10 (c-Jun N-terminal kinase) [K04440; EC 2.7.11.24]
* MAPK9 (133250268): mitogen-activated protein kinase 8/9/10 (c-Jun N-terminal kinase) [K04440; EC 2.7.11.24]
* MAPK14 (133236154): p38 MAP kinase [K04441; EC 2.7.11.24]
* MAPK13 (133236156): p38 MAP kinase [K04441; EC 2.7.11.24]
* MAPK12 (133248575): p38 MAP kinase [K04441; EC 2.7.11.24]
* MAPK11 (133248576): p38 MAP kinase [K04441; EC 2.7.11.24]
* NFATC1 (133237428): nuclear factor of activated T-cells, cytoplasmic 1 [K04446]
* JUN (133244514): transcription factor AP-1 [K04448]
* AKT3 (133227689): RAC serine/threonine-protein kinase [K04456; EC 2.7.11.1]
* AKT2 (133230605): RAC serine/threonine-protein kinase [K04456; EC 2.7.11.1]
* AKT1 (133234666): RAC serine/threonine-protein kinase [K04456; EC 2.7.11.1]
* MAP3K14 (133232574): mitogen-activated protein kinase kinase kinase 14 [K04466; EC 2.7.11.25]
* CHUK (133239280): inhibitor of nuclear factor kappa-B kinase subunit alpha [K04467; EC 2.7.11.10]
* RHOA (133235749): Ras homolog gene family, member A [K04513]
* IFNG (133247575): interferon gamma [K04687]
* NFKBIA (133233948): NF-kappa-B inhibitor alpha [K04734]
* RELA (133241457): transcription factor p65 [K04735]
* CSF2 (133251986): granulocyte-macrophage colony-stimulating factor [K05427]
* IL5 (133252083): interleukin 5 [K05428]
* IL2 (133228652): interleukin 2 [K05429]
* FYN (133254388): tyrosine-protein kinase Fyn [K05703; EC 2.7.10.2]
* VAV3 (133244192): guanine nucleotide exchange factor VAV [K05730]
* VAV2 (133256632): guanine nucleotide exchange factor VAV [K05730]
* PAK3 (133243049): p21-activated kinase 3 [K05733; EC 2.7.11.1]
* PAK6 (133256054): p21-activated kinase 6 [K05735; EC 2.7.11.1]
* PPP3R2 (133253092): serine/threonine-protein phosphatase 2B regulatory subunit [K06268]
* PPP3R1 (133257231): serine/threonine-protein phosphatase 2B regulatory subunit [K06268]
* PDPK1 (133238131): 3-phosphoinositide dependent protein kinase-1 [K06276; EC 2.7.11.1]
* 133261815: T-cell surface glycoprotein CD3 delta chain [K06450]
* 133261814: T-cell surface glycoprotein CD3 gamma chain [K06452]
* CD247 (133237415): CD3Z antigen, zeta polypeptide [K06453]
* CD4 (133248231): T-cell surface glycoprotein CD4 [K06454]
* CD8A (133257121): T-cell surface glycoprotein CD8 alpha chain [K06458]
* CD28 (133227568): CD28 antigen [K06470]
* PTPRC (133228204): receptor-type tyrosine-protein phosphatase C [K06478; EC 3.1.3.48]
* CTLA4 (133227584): cytotoxic T-lymphocyte-associated protein 4 [K06538]
* ICOS (133227592): inducible T-cell co-stimulator [K06713]
* IKBKB (133240049): inhibitor of nuclear factor kappa-B kinase subunit beta [K07209; EC 2.7.11.10]
* IKBKG (133242832): inhibitor of nuclear factor kappa-B kinase subunit gamma [K07210]
* PTPN11 (133228911): tyrosine-protein phosphatase non-receptor type 11 [K07293; EC 3.1.3.48]
* LAT (133238428): linker for activation of T cells family member 1 [K07362]
* ITK (133251559): IL2-inducible T-cell kinase [K07363; EC 2.7.10.2]
* GRAP2 (133248419): GRB2-related adaptor protein 2 [K07366]
* CARD11 (133238802): caspase recruitment domain-containing protein 11 [K07367]
* BCL10 (133244362): B-cell CLL/lymphoma 10 [K07368]
* MALT1 (133237795): mucosa-associated lymphoid tissue lymphoma translocation protein 1 [K07369; EC 3.4.22.-]
* KRAS (133248006): GTPase KRas [K07827]
* NRAS (133243503): GTPase NRas [K07828]
* PPP2R3C (133233947): serine/threonine-protein phosphatase 2A regulatory subunit B'' [K11583]
* PPP2R3B (133242195): serine/threonine-protein phosphatase 2A regulatory subunit B'' [K11583]
* PPP2R3A (133249885): serine/threonine-protein phosphatase 2A regulatory subunit B'' [K11583]
* PPP2R5A (133228138): serine/threonine-protein phosphatase 2A regulatory subunit B' [K11584]
* PPP2R5C (133234605): serine/threonine-protein phosphatase 2A regulatory subunit B' [K11584]
* PPP2R5D (133236292): serine/threonine-protein phosphatase 2A regulatory subunit B' [K11584]
* PPP2R5B (133241410): serine/threonine-protein phosphatase 2A regulatory subunit B' [K11584]
* PPP2R5E (133254806): serine/threonine-protein phosphatase 2A regulatory subunit B' [K11584]
* DLG1 (133244554): disks large protein 1 [K12076]
* NFATC2 (133259904): nuclear factor of activated T-cells, cytoplasmic 2 isoform X1 [K17332]
* NFATC3 (133230336): nuclear factor of activated T-cells, cytoplasmic 3 [K17333]
* PRKCQ (133258978): novel protein kinase C theta type [K18052; EC 2.7.11.13]
